Protein export - Xanthomonas hydrangeae
KEGG pathway xhd03060
Organism: Xanthomonas hydrangeae (Prokaryotes > Bacteria > other Gammaproteobacteria > Xanthomonas)
Genes are placed on KEGG's reference pathway by orthology. The organism may not use every step.
Class: Genetic Information Processing > Folding, sorting and degradation

The protein export is the active transport of proteins from the cytoplasm to the exterior of the cell, or to the periplasmic compartment in Gram-negative bacteria. The sec dependent pathway is the general protein export system that transports newly synthesized proteins into or across the cell membrane. The translocation channel is formed from a conserved trimeric membrane protein complex, called the Sec61/SecY complex. The twin-arginine translocation (Tat) pathway is another protein transport system that transports folded proteins in bacteria, archaea, and chloroplasts. Many Tat systems comprise three functionally different membrane proteins, TatA, TatB, and TatC, but TatA and TatE seem to have overlapping functions, with TatA having by far the more important role.

## Genes
  secY (LMG31886_33550): Protein translocase subunit SecY [K03076]
  secE (LMG31886_33880): Protein translocase subunit SecE [K03073]
  LMG31886_16400: hypothetical protein [K03075]
  secD (LMG31886_17810): Protein translocase subunit SecD [K03072]
  secF (LMG31886_17820): Protein translocase subunit SecF [K03074]
  yajC (LMG31886_17800): Sec translocon accessory complex subunit YajC [K03210]
  yidC (LMG31886_44900): Membrane protein insertase YidC [K03217]
  secA (LMG31886_35430): Protein translocase subunit SecA [K03070; EC 7.4.2.8]
  secB (LMG31886_02390): Protein-export protein SecB [K03071]
  ffh (LMG31886_30400): Signal recognition particle protein [K03106; EC 3.6.5.4]
  ftsY_1 (LMG31886_17360): Signal recognition particle receptor FtsY [K03110]
  tatA (LMG31886_43200): Sec-independent protein translocase protein TatA [K03116]
  tatB (LMG31886_43190): Sec-independent protein translocase protein TatB [K03117]
  tatC (LMG31886_43180): Sec-independent protein translocase protein TatC [K03118]
  lepB (LMG31886_30030): Signal peptidase I [K03100; EC 3.4.21.89]
  lspA (LMG31886_30780): Lipoprotein signal peptidase [K03101; EC 3.4.23.36]
